EMBL GEMs Bauldia litoralis ATCC 35022: Putative Transporters
Organism: Bauldia litoralis ATCC 35022
5 reactions and 1 gene.
The model file names no subsystems; reactions are grouped by the subsystem or pathway that their identifiers have in BiGG, VMH, KEGG or MetaCyc, so a group may be only a fragment of its pathway.

1. Cyanate transport via proton symport (CYNTt2)
   Cyanate [extracellular space] + H+ [extracellular space] → Cyanate [cytosol] + H+ [cytosol]

2. D-galactarte transport via proton symport, reversible (GALCTt2r)
   D-Galactarate [extracellular space] + H+ [extracellular space] ⇌ D-Galactarate [cytosol] + H+ [cytosol]

3. D-glucarate transport via proton symport, reversible (GLCRt2r)
   D-Glucarate [extracellular space] + H+ [extracellular space] ⇌ D-Glucarate [cytosol] + H+ [cytosol]

4. 4-aminobutyrate/glutamate antiport (GLUABUTt7)
   4-Aminobutanoate [cytosol] + L-Glutamate [extracellular space] ⇌ L-Glutamate [cytosol] + 4-Aminobutanoate [extracellular space]

5. 3-phenylpropionate transport via proton symport, reversible (PPPNt2r)
   H+ [extracellular space] + Phenylpropanoate [extracellular space] ⇌ H+ [cytosol] + Phenylpropanoate [cytosol]
   Genes: WP_090877590.1